One subsystem of EMBL GEMs Cryobacterium arcticum PAMC 27867, a genome-scale metabolic model of Cryobacterium arcticum PAMC 27867: 3 reactions and 3 genes.
The model file names no subsystems; reactions are grouped by the subsystem or pathway that their identifiers have in BiGG, VMH, KEGG or MetaCyc, so a group may be only a fragment of its pathway.

reaction | equation | compartment | EC | gene rule | PMID
Acyl Carrier Protein Synthase | CoA + H2O => 2 H+ + Pantetheine 4'-phosphate + Adenosine 3',5'-bisphosphate | cytosol | 3.6.1.- | WP_066594664.1 | -
2C-methyl-D-erythritol 2,4 cyclodiphosphate dehydratase | 2-C-methyl-D-erythritol 2,4-cyclodiphosphate + H+ + Ferredoxin (reduced form 4:2) => 1-hydroxy-2-methyl-2-(E)-butenyl 4-diphosphate + H2O + Ferredoxin (oxidized form 4:2) | cytosol | - | WP_066593848.1 | -
Phosphopantothenate-cysteine ligase | D-4'-Phosphopantothenate + CTP + L-Cysteine => N-((R)-4-Phosphopantothenoyl)-L-cysteine + CDP + H+ + Phosphate | cytosol | 6.3.2.5 | WP_066595617.1 | -

Subsystem: Vitamins and Cofactor Biosynthesis